Organism: Cenchrus purpureus
Source: MapMan bin assignment (PLAZA 5.0)

Genes assigned to this bin (6):
GWHGAORA028326, GWHGAORA028358, GWHGAORA052785, GWHGAORA007575, GWHGAORA007563, GWHGAORA048245

MapMan bin: Protein homeostasis > ubiquitin-proteasome system > 26S proteasome > 20S core particle > beta-type components > component beta type-7
Identifier: 19.2.5.1.2.7
Parent bin: Protein homeostasis > ubiquitin-proteasome system > 26S proteasome > 20S core particle > beta-type components
